Biotin metabolism in Rahnella aquatilis CIP 78 65 ATCC 33071
Subsystem of AGORA2 Rahnella aquatilis CIP 78 65 ATCC 33071, a genome-scale metabolic model of Rahnella aquatilis CIP 78 65 ATCC 33071, version 2.01. It holds 7 reactions and 9 genes.

1. 8-amino-7-oxononanoate synthase, EC 2.3.1.47
   L-alanine + proton + Pimeloyl-CoA <=> 8-Amino-7-oxononanoate + Carbon dioxide + Coenzyme A  (cytosol)
   Genes: RAHAQ2_RS15085

2. adenosylmethionine-8-amino-7-oxononanoate transaminase, EC 2.6.1.62
   8-Amino-7-oxononanoate + S-Adenosyl-L-methionine <=> S-Adenosyl-4-methylthio-2-oxobutanoate + 7,8-Diaminononanoate  (cytosol)
   Genes: RAHAQ2_RS15095

3. dethiobiotin synthase, EC 6.3.3.3
   ATP + Carbon dioxide + 7,8-Diaminononanoate => ADP + Dethiobiotin + 3 proton + hydrogenphosphate  (cytosol)
   Genes: RAHAQ2_RS11800 or RAHAQ2_RS15075

4. Biotin synthase, EC 2.8.1.6
   S-Adenosyl-L-methionine + Dethiobiotin + Sulfur => Biotin + 5-Deoxyadenosine + proton + L-methionine  (cytosol)
   Genes: RAHAQ2_RS15090

5. Biotin sulfoxide reductase, EC 1.-.-.-
   d-biotin d-sulfoxide + proton + Nicotinamide adenine dinucleotide - reduced => Biotin + Water + Nicotinamide adenine dinucleotide  (cytosol)
   Genes: RAHAQ2_RS04240

6. Biotin sulfoxide reductase, EC 1.-.-.-
   d-biotin d-sulfoxide + proton + Nicotinamide adenine dinucleotide phosphate - reduced => Biotin + Water + Nicotinamide adenine dinucleotide phosphate  (cytosol)
   Genes: RAHAQ2_RS04240

7. biotin-carboxyl-carrier-protein:carbon-dioxide ligase (ADP-forming)
   Holocarboxylase (biotin covalent bound to Lys residue of apoC) + ATP + Bicarbonate => ADP + Carboxybiotin-carboxyl-carrier protein + proton + hydrogenphosphate  (cytosol)
   Genes: RAHAQ2_RS20490 and unknown gene and RAHAQ2_RS19830 and RAHAQ2_RS19835